A KEGG organism pathway
Organism: Neisseria elongata (Prokaryotes > Bacteria > Betaproteobacteria > Neisseria)
Derived from the reference map by orthology, which does not show that the pathway is active here.

Reactions
L-Glutamate => L-Glutamyl 5-phosphate. ATP + L-Glutamate <=> ADP + L-Glutamyl 5-phosphate (R00239, EC 2.7.2.11). Catalysed by glutamate 5-kinase: NELON_03025.
L-Glutamyl 5-phosphate => L-Glutamate 5-semialdehyde. L-Glutamate 5-semialdehyde + Orthophosphate + NADP+ <=> L-Glutamyl 5-phosphate + NADPH + H+ (R03313, EC 1.2.1.41). Catalysed by glutamate-5-semialdehyde dehydrogenase: NELON_10465.

This pathway is Carbapenem biosynthesis - Neisseria elongata.
KEGG pathway nel00332
Class: Metabolism > Biosynthesis of other secondary metabolites
